Adaptive Immune System

Organism: Saccharomyces cerevisiae
Source: Reactome R-SCE-1280218; GO: adaptive immune response (GO:0002250)

Inferred computationally, by protein orthology, from the curated human pathway; names of forms and residue numbers follow that pathway's proteins.

References, PMID: 11861602, 21682741, 16551257

Part of: Immune System
Contains the pathways:
- Class I MHC mediated antigen processing & presentation
- TCR signaling
- B Cell Activation
- Rap1 signalling
- MHC class II antigen presentation
- Costimulation by the CD28 family

Genes (sub-pathways included) (120): APC1, APC11, APC2, APC4, APC5, APE2, ATS1, AVO1, BCK1, BIT2, BIT61, BUD5, CDC16, CDC20, CDC23, CDC25, CDC27, CDC34, CDC42, CDC53, CDH1, CLA4, DOA1, DOC1, ELC1, FPR1, HEL1, HOS4, HRT1, HRT3, HUL4, HUL5, ITT1, JHD1, LAP3, LEE1, LST8, LTE1, MMS2, MPE1, PAC1, PEP4, PHO81, PKC1, PKH2, PLC1, PPH21, PPH22, PRD1, PRE1, PRE10, PRE2, PRE3, PRE4, PRE5, PRE6, PRE8, PRE9, PUP1, PUP2, PUP3, RAD6, RHO5, RKR1, RPN1, RPN11, RPN12, RPN2, RPN3, RPN5, RPN6, RPN7, RPN8, RPN9, RPT1, RPT2, RPT3, RPT4, RPT5, RPT6, RSA4, RSP5, RSR1, RTS1, SAR1, SCH9, SCL1, SEC23, SEC24, SFB3, SKM1, SKP1, SPT8, STE20, TEP1, TMA108, TOM1, TOR2, TPD3, TSC11, UBA1, UBC1, UBC11, UBC12, UBC13, UBC4, UBC5, UBC6, UBC7, UBC8, UBR1, UBR2, UFD2, UFD4, UFO1, YDR306C, YJR141W, YLR352W, YPK1, YTM1